Phytohormone action > salicylic acid
Quercus lobata, MapMan bin assignment (PLAZA 5.0)

Identifier: 11.8
Parent bin: Phytohormone action
Child terms with annotated genes: Phytohormone action > salicylic acid > biosynthesis (1); Phytohormone action > salicylic acid > perception and signal transduction (3); Phytohormone action > salicylic acid > conjugation and degradation (10); Phytohormone action > salicylic acid > transport (3)

Phytohormone action > salicylic acid > biosynthesis (1):
- QL10p015682

Phytohormone action > salicylic acid > perception and signal transduction (3):
- LOC115955069 (BTB/POZ domain and ankyrin repeat-containing protein NPR1-like)
- LOC115968093 (BTB/POZ domain and ankyrin repeat-containing protein NPR1-like)
- LOC115976092 (BTB/POZ domain and ankyrin repeat-containing protein NPR1-like)

Phytohormone action > salicylic acid > conjugation and degradation (10):
LOC115962114, LOC115962514, LOC115963344, LOC115963492, LOC115963493, LOC115974859, LOC115974861, LOC115974863, LOC115975151, QL02p019300

Phytohormone action > salicylic acid > transport (3):
LOC115968754, LOC115968756, LOC115968753
